A KEGG organism pathway
Organism: Micromonospora profundi (Prokaryotes > Bacteria > Actinomycetota > Micromonospora)
Projected from a reference pathway through KEGG orthologs, so not all of it need apply to this organism.
Only part of this genome's gene assignments is listed here.

Reaction sequence 1:
(1) Pimeloyl-[acyl-carrier protein] => 8-Amino-7-oxononanoate. Pimeloyl-[acyl-carrier protein] + L-Alanine <=> 8-Amino-7-oxononanoate + Acyl-carrier protein + CO2 (R10124, EC 2.3.1.47). Catalysed by 8-amino-7-oxononanoate synthase: Q3V37_29740.
(2) New starting compound: Pimeloyl-CoA => 8-Amino-7-oxononanoate. Pimeloyl-CoA + L-Alanine <=> 8-Amino-7-oxononanoate + CoA + CO2 (R03210, EC 2.3.1.47). Catalysed by 8-amino-7-oxononanoate synthase: Q3V37_29740.
(3) 8-Amino-7-oxononanoate => 7,8-Diaminononanoate. S-Adenosyl-L-methionine + 8-Amino-7-oxononanoate <=> S-Adenosyl-4-methylthio-2-oxobutanoate + 7,8-Diaminononanoate (R03231, EC 2.6.1.62). Catalysed by adenosylmethionine---8-amino-7-oxononanoate aminotransferase: Q3V37_26620.
(4) 7,8-Diaminononanoate => Dethiobiotin. ATP + 7,8-Diaminononanoate + CO2 <=> ADP + Orthophosphate + Dethiobiotin (R03182, EC 6.3.3.3). Catalysed by dethiobiotin synthetase: bioD (Q3V37_29735).
(5) Dethiobiotin => Biotin. Dethiobiotin + Sulfur donor + 2 S-Adenosyl-L-methionine + 2 e- + 2 H+ <=> Biotin + 2 L-Methionine + 2 5'-Deoxyadenosine (R01078, EC 2.8.1.6). Catalysed by biotin synthase: bioB (Q3V37_29745).

Reaction sequence 2 (genes listed for only part of it):
(1) Malonyl-[acyl-carrier protein] => Malonyl-[acp] methyl ester. Reaction R09543.
(2) Malonyl-[acp] methyl ester => 3-Ketoglutaryl-[acp] methyl ester. Malonyl-[acp] methyl ester + Malonyl-[acyl-carrier protein] <=> 3-Ketoglutaryl-[acp] methyl ester + CO2 + Acyl-carrier protein (R10115, EC 2.3.1.179). Catalysed by 3-oxoacyl-[acyl-carrier-protein] synthase II: fabF (Q3V37_14450), Q3V37_18270, Q3V37_18285.
(3) 3-Ketoglutaryl-[acp] methyl ester => 3-Hydroxyglutaryl-[acp] methyl ester. 3-Ketoglutaryl-[acp] methyl ester + NADPH + H+ <=> 3-Hydroxyglutaryl-[acp] methyl ester + NADP+ (R10116, EC 1.1.1.100). Catalysed by 3-oxoacyl-[acyl-carrier protein] reductase: fabG (Q3V37_00990), Q3V37_03495, Q3V37_06105, fabG (Q3V37_12045), Q3V37_12500, Q3V37_13640, Q3V37_16750, fabG (Q3V37_18250), Q3V37_19070, Q3V37_26125, Q3V37_28090.
(4) 3-Hydroxyglutaryl-[acp] methyl ester => Enoylglutaryl-[acp] methyl ester. 3-Hydroxyglutaryl-[acp] methyl ester <=> Enoylglutaryl-[acp] methyl ester + H2O (R10117, EC 4.2.1.59). Catalysed by 3-hydroxyacyl-[acyl-carrier-protein] dehydratase: Q3V37_00995, Q3V37_01000, Q3V37_18255, Q3V37_18260.
(5) Enoylglutaryl-[acp] methyl ester => Glutaryl-[acp] methyl ester. Reaction R10118.
(6) Glutaryl-[acp] methyl ester => 3-Ketopimeloyl-[acp] methyl ester. Glutaryl-[acp] methyl ester + Malonyl-[acyl-carrier protein] <=> 3-Ketopimeloyl-[acp] methyl ester + CO2 + Acyl-carrier protein (R10119, EC 2.3.1.179). Catalysed by 3-oxoacyl-[acyl-carrier-protein] synthase II: fabF, Q3V37_18270, Q3V37_18285.
(7) 3-Ketopimeloyl-[acp] methyl ester => 3-Hydroxypimeloyl-[acp] methyl ester. 3-Ketopimeloyl-[acp] methyl ester + NADPH + H+ <=> 3-Hydroxypimeloyl-[acp] methyl ester + NADP+ (R10120, EC 1.1.1.100). Catalysed by 3-oxoacyl-[acyl-carrier protein] reductase: fabG, Q3V37_03495, Q3V37_06105, Q3V37_12500, Q3V37_13640, Q3V37_16750, Q3V37_19070, Q3V37_26125, Q3V37_28090.
(8) 3-Hydroxypimeloyl-[acp] methyl ester => Enoylpimeloyl-[acp] methyl ester. 3-Hydroxypimeloyl-[acp] methyl ester <=> Enoylpimeloyl-[acp] methyl ester + H2O (R10121, EC 4.2.1.59). Catalysed by 3-hydroxyacyl-[acyl-carrier-protein] dehydratase: Q3V37_00995, Q3V37_01000, Q3V37_18255, Q3V37_18260.
(9) Enoylpimeloyl-[acp] methyl ester => Pimeloyl-[acyl-carrier protein] methyl ester. Reaction R10122.
(10) Pimeloyl-[acyl-carrier protein] methyl ester => Pimeloyl-[acyl-carrier protein]. Reaction R09725.

Further reactions:
* 8-Amino-7-(carboxyamino)nonanoate => Dethiobiotin. 8-Amino-7-(carboxyamino)nonanoate + ATP <=> Dethiobiotin + ADP + Orthophosphate (R12934, EC 6.3.3.3). Catalysed by dethiobiotin synthetase: bioD.
* Biotin => Biotinyl-5'-AMP. ATP + Biotin <=> Diphosphate + Biotinyl-5'-AMP (R01074, EC 6.3.4.15). Catalysed by BirA family transcriptional regulator, biotin operon repressor / biotin---[acetyl-CoA-carboxylase] ligase: Q3V37_02775.
* Biotinyl-5'-AMP => Holo-[carboxylase]. Biotinyl-5'-AMP + Apo-[carboxylase] <=> AMP + Holo-[carboxylase] (R05145, EC 6.3.4.15). Catalysed by BirA family transcriptional regulator, biotin operon repressor / biotin---[acetyl-CoA-carboxylase] ligase: Q3V37_02775.

Name of this pathway: Biotin metabolism - Micromonospora profundi
KEGG pathway mprn00780
Class: Metabolism > Metabolism of cofactors and vitamins

Modules complete in this genome:
* Biotin biosynthesis, pimeloyl-ACP/CoA => biotin (M00123)
